External stimuli response > toxic compounds > arsenic > glutathione-mediated detoxification > phytochelatin synthase (PCS)
Zoysia japonica ssp. nagirizaki, MapMan bin assignment (PLAZA 5.0)

Identifier: 26.7.2.3.1
Parent bin: External stimuli response > toxic compounds > arsenic > glutathione-mediated detoxification

Genes assigned to this bin (1):
- Zjn_sc00043.1.g03700.1.sm.mkhc
